Hexose metabolism in Asanoa hainanensis

Class: Carbohydrate metabolism. Proteins placed by automatic annotation (unreviewed entries).

Member: aldose 1-epimerase (EC 5.1.3.3). Genes: SAMN05421812_107251 (A0A239N5R8)
  alpha-D-glucose = beta-D-glucose [RHEA:10264]
